EMBL GEMs Asticcacaulis benevestitus DSM 16100 ATCC BAA 896: Glutamate metabolism
Organism: Asticcacaulis benevestitus DSM 16100 ATCC BAA 896
4 reactions and 8 genes.
The model file names no subsystems; reactions are grouped by the subsystem or pathway that their identifiers have in BiGG, VMH, KEGG or MetaCyc, so a group may be only a fragment of its pathway.

1. Glutamine synthetase, EC 6.3.1.2
   ATP + L-Glutamate + Ammonium => ADP + L-Glutamine + H+ + Phosphate  (cytosol)
   Genes: WP_018080098.1 or WP_018082788.1 or WP_035422903.1

2. Glutaminase, EC 6.3.5.5
   L-Glutamine + H2O => L-Glutamate + Ammonium  (cytosol)
   Genes: WP_018081736.1 or WP_018083506.1

3. Glutamate dehydrogenase  NAD, EC 1.4.1.4
   L-Glutamate + H2O + NAD+ => 2-Oxoglutarate + H+ + NADH + Ammonium  (cytosol)
   Genes: WP_018080689.1

4. Glutamate synthase (NADPH), EC 1.4.1.13
   2-Oxoglutarate + L-Glutamine + H+ + NADPH => 2 L-Glutamate + NADP+  (cytosol)
   Genes: WP_018080463.1 and WP_018080464.1

Genes: WP_018080098.1, WP_018082788.1, WP_035422903.1, WP_018080689.1, WP_018081736.1, WP_018083506.1, WP_018080463.1, WP_018080464.1